Pathway: Inositol phosphate metabolism - Neisseria perflava
KEGG pathway npf00562
Organism: Neisseria perflava (Prokaryotes > Bacteria > Betaproteobacteria > Neisseria)
Derived from the reference map by orthology, which does not show that the pathway is active here.
Class: Metabolism > Carbohydrate metabolism

## Reactions
- 1D-myo-Inositol 3-phosphate => myo-Inositol. 1D-myo-Inositol 3-phosphate + H2O <=> myo-Inositol + Orthophosphate (R01187, EC 3.1.3.25). Catalysed by myo-inositol-1(or 4)-monophosphatase: LPB400_02885, LPB400_05185.
- Inositol 1-phosphate => myo-Inositol. Inositol 1-phosphate + H2O <=> myo-Inositol + Orthophosphate (R01185, EC 3.1.3.25). Catalysed by myo-inositol-1(or 4)-monophosphatase: LPB400_02885, LPB400_05185.
- Glycerone phosphate => D-Glyceraldehyde 3-phosphate. D-Glyceraldehyde 3-phosphate <=> Glycerone phosphate (R01015, EC 5.3.1.1). Catalysed by triosephosphate isomerase (TIM): tpiA (LPB400_02580).
- myo-Inositol 4-phosphate => myo-Inositol. myo-Inositol 4-phosphate + H2O <=> myo-Inositol + Orthophosphate (R01186, EC 3.1.3.25). Catalysed by myo-inositol-1(or 4)-monophosphatase: LPB400_02885, LPB400_05185.
